EMBL GEMs Pseudoalteromonas ulvae TC14: Inorganic Ion Transport and Metabolism
Organism: Pseudoalteromonas ulvae TC14
32 reactions and 25 genes.
The model file names no subsystems; reactions are grouped by the subsystem or pathway that their identifiers have in BiGG, VMH, KEGG or MetaCyc, so a group may be only a fragment of its pathway.

- Calcium [cytosol] + Sodium [periplasm] ⇌ Sodium [cytosol] + Calcium [periplasm]. Calcium / sodium antiporter (1:1), encoded by WP_086744128.1.
- H+ [cytosol] + 2 Chloride [periplasm] → 2 Chloride [cytosol] + H+ [periplasm]. Chloride transport out via proton antiport (2:1) (periplasm), encoded by WP_086742539.1.
- Co2+ [cytosol] + H+ [periplasm] → H+ [cytosol] + Co2+ [periplasm]. Cobalt (Co+2) transport out via proton antiport (periplasm), encoded by WP_086742126.1 or WP_086744327.1.
- Cu2+ [periplasm] → Cu2+ [cytosol]. Copper transport in via permease (no H+), no gene assigned.
- Reduced FMN + Methanesulfonate + O2 → Formaldehyde + FMN + H+ + H2O + Sulfite in the cytosol. FMNH2-dependent monooxygenase (methanesulfonate) (EC 1.14.14.5), no gene assigned.
- Butanesulfonate + Reduced FMN + O2 → Butanal + FMN + H+ + H2O + Sulfite in the cytosol. FMNH2-dependent monooxygenase (butanesulfonate) (EC 1.14.14.5), no gene assigned.
- ATP [cytosol] + H2O [cytosol] + Fe3+ [periplasm] → ADP [cytosol] + Fe3+ [cytosol] + H+ [cytosol] + Phosphate [cytosol]. Iron (III) transport via ABC system (periplasm to cytoplasm) (EC 3.6.3.30), encoded by WP_086742414.1 and WP_086742415.1 and WP_086742416.1.
- ATP [cytosol] + H2O [cytosol] + Fe-enterobactin [periplasm] → ADP [cytosol] + Fe-enterobactin [cytosol] + H+ [cytosol] + Phosphate [cytosol]. Fe-enterobactin transport via ABC system (periplasm) (EC 3.6.3.34), no gene assigned.
- 2 Fe-enterobactin + Reduced riboflavin → 2 Enterochelin + 2 Fe2+ + 2 H+ + Riboflavin in the cytosol. Fe-enterobactin reduction (Fe(III)-unloading), no gene assigned.
- Fe2+ [cytosol] + H+ [periplasm] → H+ [cytosol] + Fe2+ [periplasm]. Iron (Fe+2) transport out via proton antiport (periplasm), encoded by WP_086744327.1.
- ATP [cytosol] + H2O [cytosol] + Fe2+ [periplasm] → ADP [cytosol] + Fe2+ [cytosol] + H+ [cytosol] + Phosphate [cytosol]. Iron (II) transport via ABC system (periplasm), encoded by WP_086742119.1 or WP_086744538.1.
- Enterochelin [periplasm] + H+ [periplasm] → H+ [cytosol] + Enterochelin [extracellular space]. Enterochelin transport (secretion periplasm), encoded by WP_086742458.1.
- Reduced riboflavin + 2 Ferrioxamine-E-fe → 2 Fe2+ + 2 H+ + Riboflavin + 2 Ferrioxamine-E in the cytosol. Ferrioxamine Fe III reduction and offloading, no gene assigned.
- ATP [cytosol] + H2O [cytosol] + Magnesium [periplasm] → ADP [cytosol] + H+ [cytosol] + Magnesium [cytosol] + Phosphate [cytosol]. Magnesium (Mg+2) ABC transporter (ubtake, periplasm) (EC 3.6.3.2), encoded by WP_086743532.1 or WP_086745621.1.
- Mn2+ [cytosol] + H+ [periplasm] → H+ [cytosol] + Mn2+ [periplasm]. Manganese (Mn+2) transport out via proton antiport (periplasm), encoded by WP_086742126.1 or WP_086744327.1.
- ATP [cytosol] + H2O [cytosol] + Molybdate [periplasm] → ADP [cytosol] + H+ [cytosol] + Molybdate [cytosol] + Phosphate [cytosol]. Molybdate transport via ABC system (periplasm) (EC 3.6.3.29), no gene assigned.
- Sodium [cytosol] + H+ [periplasm] → H+ [cytosol] + Sodium [periplasm]. Sodium transport out via proton antiport (cytoplasm to periplasm), encoded by WP_086742754.1 or WP_086743636.1 or WP_086744764.1.
- Ammonium [periplasm] ⇌ Ammonium [cytosol]. Ammonia reversible transport (periplasm), spontaneous (no gene).
- Nickel [cytosol] + H+ [periplasm] → H+ [cytosol] + Nickel [periplasm]. Nickle (Ni+2) transport out via proton antiport (periplasm), encoded by WP_086742126.1 or WP_086744327.1.
- ATP [cytosol] + H2O [cytosol] + Phosphate [periplasm] → ADP [cytosol] + H+ [cytosol] + 2 Phosphate [cytosol]. Phosphate transport via ABC system (uptake, periplasm) (EC 3.6.3.27), encoded by WP_086744352.1 and WP_086744627.1 and WP_086744628.1 and WP_086744629.1.
- ATP [cytosol] + H2O [cytosol] + Salmochelin-S4-Fe-III [periplasm] → ADP [cytosol] + H+ [cytosol] + Phosphate [cytosol] + Salmochelin-S4-Fe-III [cytosol]. Salmochelin S4 Fe III transport via ABC system periplasm, no gene assigned.
- Reduced riboflavin + 2 Salmochelin-S4-Fe-III → 2 Fe2+ + 2 H+ + Riboflavin + 2 Salmochelin-S4 in the cytosol. Salmochelin S4 Fe III reduction Fe III unloading, no gene assigned.
- H+ [periplasm] + Salmochelin-S4 [periplasm] → H+ [cytosol] + Salmochelin-S4 [extracellular space]. Salmochelin S4 transport secretion periplasm, no gene assigned.
- ATP [cytosol] + H2O [cytosol] + Sulfate [periplasm] → ADP [cytosol] + H+ [cytosol] + Phosphate [cytosol] + Sulfate [cytosol]. Sulfate transport via ABC system (periplasm) (EC 3.6.3.25), no gene assigned.
- ATP [cytosol] + H2O [cytosol] + Thiosulfate [periplasm] → ADP [cytosol] + H+ [cytosol] + Phosphate [cytosol] + Thiosulfate [cytosol]. Thiosulfate transport via ABC system (periplasm) (EC 3.6.3.25), no gene assigned.
- Zinc [cytosol] + H+ [periplasm] → H+ [cytosol] + Zinc [periplasm]. Zinc (Zn+2) transport out via proton antiport (periplasm), encoded by WP_086742126.1 or WP_086744327.1.
- Cadmium [cytosol] + H+ [periplasm] → H+ [cytosol] + Cadmium [periplasm]. Cadmium (Cd+2) transport out via proton antiport (periplasm), encoded by WP_086742126.1 or WP_086744327.1.
- Cadmium [periplasm] → Cadmium [cytosol]. Cadmium (+2) transport in via permease (no H+), no gene assigned.
- H+ [periplasm] + Potassium [periplasm] → H+ [cytosol] + Potassium [cytosol]. Potassium transport in via proton symport (periplasm), encoded by WP_086745824.1 or (WP_086743735.1 and WP_086745824.1) or (WP_086745823.1 and WP_086745824.1) or (WP_086743735.1 and WP_086745823.1 and WP_086745824.1).
- Potassium [cytosol] + H+ [periplasm] → H+ [cytosol] + Potassium [periplasm]. Potassium transport out via proton antiport (periplasm), encoded by WP_086742754.1 or WP_086742855.1 or WP_086743636.1 or WP_086743699.1.
- H+ [periplasm] + Nitrite [periplasm] ⇌ H+ [cytosol] + Nitrite [cytosol]. Nitrite transport in via proton symport, reversible (periplasm), encoded by WP_086742372.1.
- Nitrite [cytosol] + Nitrate [periplasm] → Nitrate [cytosol] + Nitrite [periplasm]. Nitrate transport in via nitrite antiport (periplasm), encoded by WP_086742372.1.